IQGAP3: predicted functional interactions
Reactome functional interaction network. Organism: Homo sapiens.

IQGAP3 has a predicted functional interaction (classifier score) with CCNB2 (0.91), EZH2 (0.88), PRC1 (0.88).